Amino Acid Metabolism in Methylogaea oryzae JCM 16910
Subsystem of EMBL GEMs Methylogaea oryzae JCM 16910, a genome-scale metabolic model of Methylogaea oryzae JCM 16910. It holds 3 reactions and 2 genes.
The model file names no subsystems; reactions are grouped by the subsystem or pathway that their identifiers have in BiGG, VMH, KEGG or MetaCyc, so a group may be only a fragment of its pathway.

1. L-alanine dehydrogenase, EC 1.4.1.1
   L-Alanine + H2O + NAD+ → H+ + NADH + Ammonium + Pyruvate  (cytosol)
   Genes: WP_082411818.1

2. Ornithine transacetylase, EC 2.3.1.35
   N2-Acetyl-L-ornithine + L-Glutamate ⇌ N-Acetyl-L-glutamate + Ornithine  (cytosol)

3. Phosphoserine:homoserine phosphotransferase
   L-Homoserine + O-Phospho-L-serine → O-Phospho-L-homoserine + L-Serine  (cytosol)
   Genes: WP_054773612.1